Fatty acid biosynthesis in Fusarium poae

Class: Lipid metabolism. Proteins placed by automatic annotation (unreviewed entries).

Member: very-long-chain (3R)-3-hydroxyacyl-CoA dehydratase (EC 4.2.1.134). Genes: FPOA_10281 (A0A1B8ADI7), FPOA_06830 (A0A1B8AIS7)
  a very-long-chain (3R)-3-hydroxyacyl-CoA = a very-long-chain (2E)-enoyl-CoA + H2O [RHEA:45812]
Member: very-long-chain 3-oxoacyl-CoA reductase (EC 1.1.1.330). Genes: FPOA_07178 (A0A1B8AJZ9)
  a very-long-chain (3R)-3-hydroxyacyl-CoA + NADP(+) = a very-long-chain 3-oxoacyl-CoA + NADPH + H(+) [RHEA:48680]
